DTTP biosynthesis in Duffyella gerundensis

Class: Pyrimidine metabolism. Proteins placed by automatic annotation (unreviewed entries).

Member: thymidylate synthase (EC 2.1.1.45). Genes: thyA (EM595_2857, A0A0U5L7I0)
  dUMP + (6R)-5,10-methylene-5,6,7,8-tetrahydrofolate = 7,8-dihydrofolate + dTMP [RHEA:12104]
